A KEGG organism pathway
Organism: Corynebacterium pelargi (Prokaryotes > Bacteria > Actinomycetota > Corynebacterium)
The steps and any description are KEGG's general ones. This genome's genes are matched to them by orthology.

Reaction sequence 1:
1) L-Glutamate => N-Acetyl-L-glutamate. Acetyl-CoA + L-Glutamate <=> CoA + N-Acetyl-L-glutamate (R00259, EC 2.3.1.1). Catalysed by glutamate N-acetyltransferase / amino-acid N-acetyltransferase: argJ (CPELA_06040); N-acetylglutamate synthase: CPELA_01520.
2) N-Acetyl-L-glutamate => N-Acetyl-L-glutamate 5-phosphate. ATP + N-Acetyl-L-glutamate <=> ADP + N-Acetyl-L-glutamate 5-phosphate (R02649, EC 2.7.2.8). Catalysed by acetylglutamate kinase: argB (CPELA_06035).
3) N-Acetyl-L-glutamate 5-phosphate => N-Acetyl-L-glutamate 5-semialdehyde. N-Acetyl-L-glutamate 5-semialdehyde + Orthophosphate + NADP+ <=> N-Acetyl-L-glutamate 5-phosphate + NADPH + H+ (R03443, EC 1.2.1.38). Catalysed by N-acetyl-gamma-glutamyl-phosphate reductase: argC (CPELA_06045).
4) N-Acetyl-L-glutamate 5-semialdehyde => N-Acetylornithine. N-Acetylornithine + 2-Oxoglutarate <=> N-Acetyl-L-glutamate 5-semialdehyde + L-Glutamate (R02283, EC 2.6.1.11). Catalysed by acetylornithine/N-succinyldiaminopimelate aminotransferase: argD (CPELA_06030).
5) N-Acetylornithine <=> L-Ornithine. N-Acetylornithine + L-Glutamate <=> L-Ornithine + N-Acetyl-L-glutamate (R02282, EC 2.3.1.35). Catalysed by glutamate N-acetyltransferase / amino-acid N-acetyltransferase: argJ.

Reaction sequence 2:
1) Carbamoyl phosphate + L-Ornithine => L-Citrulline. Carbamoyl phosphate + L-Ornithine <=> Orthophosphate + L-Citrulline (R01398, EC 2.1.3.3). Catalysed by ornithine carbamoyltransferase: argF (CPELA_06025).
2) L-Citrulline + L-Aspartate => N-(L-Arginino)succinate. ATP + L-Citrulline + L-Aspartate <=> AMP + Diphosphate + N-(L-Arginino)succinate (R01954, EC 6.3.4.5). Catalysed by argininosuccinate synthase: argG (CPELA_06015).
3) N-(L-Arginino)succinate => L-Arginine + Fumarate. N-(L-Arginino)succinate <=> Fumarate + L-Arginine (R01086, EC 4.3.2.1). Catalysed by argininosuccinate lyase: argH (CPELA_06010).

Reaction sequence 3 (genes listed for only part of it):
1) Ammonia => L-Glutamine. ATP + L-Glutamate + Ammonia <=> ADP + Orthophosphate + L-Glutamine (R00253, EC 6.3.1.2). Catalysed by glutamine synthetase: glnA1 (CPELA_03350), glnA2 (CPELA_03555).
2) L-Glutamine => Carbamoyl phosphate. 2 ATP + L-Glutamine + HCO3- + H2O <=> 2 ADP + Orthophosphate + L-Glutamate + Carbamoyl phosphate (R00575, EC 6.3.5.5). Catalysed by carbamoyl-phosphate synthase large subunit: carB (CPELA_05145); carbamoyl-phosphate synthase small subunit: carA2 (CPELA_05140).
3) Carbamoyl phosphate => L-Citrulline. Reaction R01398 (argF), as in step 1 of reaction sequence 2.
4) L-Citrulline => N-(L-Arginino)succinate. Reaction R01954 (argG), as in step 2 of reaction sequence 2.
5) N-(L-Arginino)succinate => L-Arginine. Reaction R01086 (argH), as in step 3 of reaction sequence 2.
6) L-Arginine => CO2 + Ammonia. Reaction R13308. No gene is listed for this step.

Further reactions:
  L-Glutamate <=> Ammonia. L-Glutamate + NADP+ + H2O <=> 2-Oxoglutarate + Ammonia + NADPH + H+ (R00248, EC 1.4.1.4). Catalysed by glutamate dehydrogenase (NADP+): gdhA (CPELA_04065).
  L-Glutamine => Ammonia. L-Glutamine + H2O <=> L-Glutamate + Ammonia (R00256, EC 3.5.1.2, 6.3.5.5). Catalysed by carbamoyl-phosphate synthase large subunit: carB; carbamoyl-phosphate synthase small subunit: carA2; phosphoribosylformylglycinamidine synthase subunit PurQ / glutaminase: purQ (CPELA_02065).
  2-Oxoglutarate => L-Glutamate. L-Alanine + 2-Oxoglutarate <=> Pyruvate + L-Glutamate (R00258, EC 2.6.1.2). Catalysed by alanine-synthesizing transaminase: alaA (CPELA_01170).

Compounds on the reference map, across all species:
CO2; Ammonia; L-Glutamate; 2-Oxoglutarate; L-Aspartate; L-Arginine; L-Glutamine; L-Ornithine; Urea; Fumarate; Carbamoyl phosphate; L-Citrulline; N-Acetylornithine; N-Acetyl-L-glutamate; Urea-1-carboxylate; N-Acetyl-L-glutamate 5-semialdehyde; N-(L-Arginino)succinate; N-Acetyl-L-glutamate 5-phosphate; N-Acetyl-L-citrulline; LysW-L-glutamate; LysW-L-glutamyl 5-phosphate; LysW-L-glutamate 5-semialdehyde; LysW-L-ornithine

Name of this pathway: Arginine biosynthesis - Corynebacterium pelargi
KEGG pathway cpeg00220
Class: Metabolism > Amino acid metabolism

Modules complete in this genome:
  Ornithine biosynthesis, glutamate => ornithine (M00028)
  Arginine biosynthesis, ornithine => arginine (M00844)

Related pathways:
  Citrate cycle (TCA cycle); Pyrimidine metabolism; Alanine, aspartate and glutamate metabolism; Arginine and proline metabolism; D-Amino acid metabolism; Nitrogen metabolism
